Glycosphingolipid biosynthesis - lacto and neolacto series - Theobroma cacao (cacao)
KEGG pathway tcc00601
Organism: Theobroma cacao (cacao) (Eukaryotes > Plants > Eudicots > Mallow family)
Projected from a reference pathway through KEGG orthologs, so not all of it need apply to this organism.
Class: Metabolism > Glycan biosynthesis and metabolism

Reactions:
  Paragloboside => IV4Gala-nLc4-Cer. UDP-D-galactose + Paragloboside <=> UDP + IV4Gala-nLc4-Cer (R11375, EC 2.4.1.228). Catalysed by lactosylceramide 4-alpha-galactosyltransferase: 18596888, 18597570, 18597572, 18597573.

Compounds on the reference map, across all species:
Lc3Cer; Lc4Cer; (Gal)3 (Glc)1 (GlcNAc)1 (Cer)1; Type IB glycolipid; BLeb glycolipid; Type IA glycolipid; ALeb glycolipid; IV2Fuc-Lc4Cer; IV2Fuc,III4Fuc-Lc4Cer; Fuc-Lc4Cer; 3'-isoLM1; Fuc-3'-isoLM1; Paragloboside; IV3Gala-nLc4-Cer; Type II B antigen; Type II A antigen; IV2Fuc-nLc4Cer; III3,IV2Fuc-nLc4Cer; Gal-TypeIIA glycolipid; Type IIIH glycolipid; Type IIIA glycolipid; III3Fuc-nLc4Cer; Sialyl-6-paragloboside; Sialyl-3-paragloboside; IV3NeuAc,III3Fuc-nLc4Cer; 3',8'-LD1; nLc5Cer; nLc6Cer; nLc7Cer; nLc8Cer; VI2Fuc-nLc6; (Gal)3 (GalNAc)1 (Glc)1 (GlcNAc)2 (LFuc)1 (Cer)1; (Gal)4 (GalNAc)1 (Glc)1 (GlcNAc)2 (LFuc)1 (Cer)1; (Gal)4 (GalNAc)1 (Glc)1 (GlcNAc)2 (LFuc)2 (Cer)1; Type IIIAb; III3Fuc-nLc6Cer; (Gal)3 (Glc)1 (GlcNAc)3 (Cer)1; iso-nLc8Cer; (Gal)4 (Glc)1 (GlcNAc)3 (LFuc)2 (Cer)1; (Gal)6 (Glc)1 (GlcNAc)3 (LFuc)2 (Cer)1; (Gal)3 (Glc)1 (GlcNAc)2 (LFuc)2 (Cer)1; Trifucosyl Lewis y; (Gal)4 (Glc)1 (GlcNAc)2 (LFuc)1 (Cer)1; (Gal)4 (Glc)1 (GlcNAc)3 (LFuc)1 (Cer)1; (Gal)4 (Glc)1 (GlcNAc)3 (LFuc)2 (Cer)1; (Gal)4 (Glc)1 (GlcNAc)3 (LFuc)3 (Cer)1; VI6NeuAc-nLc6Cer; VI3NeuAc-nLc6Cer; V3Fuc-nLc6Cer; V3Fuc,III3Fuc-nLc6Cer; (Gal)3 (Glc)1 (GlcNAc)2 (LFuc)1 (Neu5Ac)1 (Cer)1; Lactosylceramide; IV4Gala-nLc4-Cer; III3,IV2Fuca,IV3GalNAca-nLc4-Cer; IV4GalNAcb-SPG ganglioside; PX2; III3,IV2Fuca,IV3Gala-nLc4-Cer

Related pathways:
  Sphingolipid metabolism
